# Protein translocation > nucleus > nucleocytoplasmic transport > nuclear pore complex (NPC) > central subcomplex > nucleoporin (NUP54)

Organism: Chara braunii
Source: MapMan bin assignment (PLAZA 5.0)

Genes assigned to this bin (2):
- CBR_g21943
- CBR_g39502

Identifier: 23.5.1.1.6.4
Parent bin: Protein translocation > nucleus > nucleocytoplasmic transport > nuclear pore complex (NPC) > central subcomplex
